Organism: Roseicitreum antarcticum. Proteins placed by automatic annotation (unreviewed entries).

Member: 3-hydroxyisobutyrate dehydrogenase (EC 1.1.1.31). Genes: SAMN04488238_102179 (A0A1H2TUK7)
  3-hydroxy-2-methylpropanoate + NAD(+) = 2-methyl-3-oxopropanoate + NADH + H(+) [RHEA:17681]

Pathway: L-valine degradation (amino-acid degradation) in Roseicitreum antarcticum.
